Organism: Frischella perrara. Proteins placed by automatic annotation (unreviewed entries).

Member: UDP-N-acetylglucosamine diphosphorylase (EC 2.7.7.23); glucosamine-1-phosphate N-acetyltransferase (EC 2.3.1.157). Genes: glmU (FPB0191_00050, A0A0A7RXH3)
  N-acetyl-alpha-D-glucosamine 1-phosphate + UTP + H(+) = UDP-N-acetyl-alpha-D-glucosamine + diphosphate [RHEA:13509]
  alpha-D-glucosamine 1-phosphate + acetyl-CoA = N-acetyl-alpha-D-glucosamine 1-phosphate + CoA + H(+) [RHEA:13725]
Member: UDP-3-O-(3-hydroxymyristoyl)glucosamine N-acyltransferase (EC 2.3.1.191). Genes: lpxD (FPB0191_02012, A0A0A7S307)
  a UDP-3-O-[(3R)-3-hydroxyacyl]-alpha-D-glucosamine + a (3R)-hydroxyacyl-[ACP] = a UDP-2-N,3-O-bis[(3R)-3-hydroxyacyl]-alpha-D-glucosamine + holo-[ACP] + H(+) [RHEA:53836]
Member: lipid-A-disaccharide synthase (EC 2.4.1.182). Genes: lpxB (FPB0191_00067, A0A0A7RXA0)
  a lipid X + a UDP-2-N,3-O-bis[(3R)-3-hydroxyacyl]-alpha-D-glucosamine = a lipid A disaccharide + UDP + H(+) [RHEA:67828]

Pathway: LPS lipid A biosynthesis (bacterial outer membrane biogenesis) in Frischella perrara.
